Organism: Salvia bowleyana
Source: MapMan bin assignment (PLAZA 5.0)

Genes assigned to this bin (1):
- SalBow1G3606

MapMan bin: External stimuli response > pathogen > pattern-triggered immunity (PTI) network > bacterial elicitor response > protein kinase (BSK1)
Identifier: 26.9.1.1.2
Parent bin: External stimuli response > pathogen > pattern-triggered immunity (PTI) network > bacterial elicitor response
